RNA degradation - Alienimonas californiensis
KEGG pathway acaf03018
Organism: Alienimonas californiensis (Prokaryotes > Bacteria > Planctomycetota > Alienimonas)
Derived from the reference map by orthology, which does not show that the pathway is active here.
Class: Genetic Information Processing > Folding, sorting and degradation

Genes:
  rne (CA12_35790): Ribonuclease E [K08300; EC 3.1.26.12]
  eno (CA12_00460): Enolase [K01689; EC 4.2.1.11]
  pnp (CA12_32430): Polyribonucleotide nucleotidyltransferase [K00962; EC 2.7.7.8]
  rnr (CA12_39450): Ribonuclease R [K12573; EC 3.1.13.1]
  deaD (CA12_12540): ATP-dependent RNA helicase DeaD [K05592; EC 5.6.2.7]
  cshA (CA12_32450): DEAD-box ATP-dependent RNA helicase CshA [K05592; EC 5.6.2.7]
  recQ (CA12_03970): ATP-dependent DNA helicase RecQ [K03654; EC 5.6.2.4]
  CA12_35300: hypothetical protein [K03628]
  CA12_41280: hypothetical protein [K03628]
  dnaK_1 (CA12_19140): Chaperone protein DnaK [K04043]
  dnaK_4 (CA12_39880): Chaperone protein DnaK [K04043]
  dnaK_5 (CA12_41270): Chaperone protein DnaK [K04043]
  groL1 (CA12_09550): 60 kDa chaperonin 1 [K04077; EC 5.6.1.7]
  groL_2 (CA12_09570): 60 kDa chaperonin [K04077; EC 5.6.1.7]
  groL_3 (CA12_40490): 60 kDa chaperonin [K04077; EC 5.6.1.7]
  ppk (CA12_10690): Polyphosphate kinase [K00937; EC 2.7.4.1]
  CA12_39930: tRNA nucleotidyltransferase/poly(A) polymerase [K00970; EC 2.7.7.19]
